A KEGG organism pathway
Organism: Xanthomonas cucurbitae (Prokaryotes > Bacteria > other Gammaproteobacteria > Xanthomonas)
The steps and any description are KEGG's general ones. This genome's genes are matched to them by orthology.

Reaction sequence 1:
(1) D-Glucose 1-phosphate => dTDP-glucose. dTTP + D-Glucose 1-phosphate <=> Diphosphate + dTDP-glucose (R02328, EC 2.7.7.24). Catalysed by glucose-1-phosphate thymidylyltransferase: rfbA (EBN15_02455).
(2) dTDP-glucose => dTDP-4-oxo-6-deoxy-D-glucose. dTDP-glucose <=> dTDP-4-oxo-6-deoxy-D-glucose + H2O (R06513, EC 4.2.1.46). Catalysed by dTDP-glucose 4,6-dehydratase: rfbB (EBN15_02450).
(3) dTDP-4-oxo-6-deoxy-D-glucose <=> dTDP-4-dehydro-beta-L-rhamnose (R06514, EC 5.1.3.13). Catalysed by dTDP-4-dehydrorhamnose 3,5-epimerase: rfbC (EBN15_02460).
(4) dTDP-4-dehydro-beta-L-rhamnose => dTDP-L-rhamnose. dTDP-L-rhamnose + NADP+ <=> dTDP-4-dehydro-beta-L-rhamnose + NADPH + H+ (R02777, EC 1.1.1.133). Catalysed by dTDP-4-dehydrorhamnose reductase: rfbD (EBN15_02465).

Compounds on the reference map, across all species:
D-Glucose 1-phosphate; dTDP-4-dehydro-beta-L-rhamnose; dTDP-glucose; dTDP-6-deoxy-beta-L-talose; dTDP-L-rhamnose; dTDP-4-amino-4,6-dideoxy-D-glucose; dTDP-D-glucuronate; dTDP-3,4-dioxo-2,6-dideoxy-D-glucose; dTDP-D-fucose; dTDP-4-dimethylamino-4,6-dideoxy-5-C-methyl-D-allose; dTDP-4-oxo-5-C-methyl-L-rhamnose; dTDP-4-amino-4,6-dideoxy-5-C-methyl-D-allose; dTDP-4-oxo-6-deoxy-D-glucose; dTDP-3-oxo-6-deoxy-D-glucose; dTDP-3-oxo-4,6-dideoxy-D-glucose; dTDP-3-amino-3,4,6-trideoxy-D-glucose; dTDP-D-desosamine; dTDP-6-deoxy-D-allose; dTDP-3-methyl-4-oxo-2,6-dideoxy-L-allose; dTDP-L-mycarose; Maltol; dTDP-L-megosamine; dTDP-L-olivose; dTDP-L-oleandrose; dTDP-4-oxo-2,6-dideoxy-D-glucose; dTDP-3-amino-3,6-dideoxy-D-glucose; dTDP-4-oxo-6-deoxy-D-allose; dTDP-4-oxo-2,6-dideoxy-L-mannose; dTDP-4-oxo-2,6-dideoxy-D-allose; dTDP-D-mycaminose; dTDP-3-amino-2,3,6-trideoxy-4-keto-D-glucose; dTDP-5-dimethyl-L-lyxose; dTDP-3-oxo-2,6-dideoxy-D-glucose; dTDP-2,6-dideoxy-D-kanosamine; dTDP-D-angolosamine; dTDP-4-oxo-2,3,6-trideoxy-D-glucose; dTDP-4-amino-2,3,4,6-tetradeoxy-D-glucose; dTDP-D-forosamine; dTDP-3-methyl-4-oxo-2,6-dideoxy-D-glucose; dTDP-3-amino-3,6-dideoxy-alpha-D-galactopyranose; dTDP-3-dimethylamino-3,6-dideoxy-alpha-D-galactopyranose; dTDP-3-dehydro-6-deoxy-alpha-D-galactopyranose; dTDP-3-acetamido-3,6-dideoxy-alpha-D-galactopyranose; dTDP-alpha-D-fucofuranose; dTDP-3-O-methyl-4-oxo-2,6-dideoxy-L-mannose; dTDP-3-N,N-dimethylamino-2,3,6-trideoxy-4-keto-D-glucose; dTDP-3-N,N-dimethylamino-4-oxo-2,3,6-trideoxy-L-allose; dTDP-4-hydroxyamino-4,6-dideoxy-alpha-D-glucose; dTDP-4-deoxy-4-thio-alpha-D-digitoxose; dTDP-3-O-methyl-beta-L-rhamnose; dTDP-4-oxo-alpha-D-xylose; dTDP-4-oxo-2-deoxy-alpha-D-pentos-2-ene; dTDP-4-oxo-2-deoxy-beta-L-xylose; dTDP-4-amino-2,4-dideoxy-beta-L-xylose; dTDP-4-methylamino-2,4-dideoxy-beta-L-xylose; dTDP-4-ethylamino-3-O-methyl-2,4-dideoxy-L-threo-pentopyranose; dTDP-3-methyl-4-oxo-alpha-D-ribopyranose; dTDP-madurosamine

Name of this pathway: Polyketide sugar unit biosynthesis - Xanthomonas cucurbitae
KEGG pathway xcz00523
Class: Metabolism > Metabolism of terpenoids and polyketides

Modules complete in this genome:
* dTDP-L-Rha biosynthesis, Glc-1P => dTDP-L-Rha (M00793)

Related pathways:
* Novobiocin biosynthesis; Amino sugar and nucleotide sugar metabolism; Streptomycin biosynthesis
